A KEGG organism pathway
Organism: Candidiatus Paracoxiella cheracis (Prokaryotes > Bacteria > other Gammaproteobacteria > Paracoxiella)
Genes are placed on KEGG's reference pathway by orthology. The organism may not use every step.
Only part of this genome's gene assignments is listed here.

## Reactions
* L-Glutamate <=> Ammonia. L-Glutamate + NAD+ + H2O <=> 2-Oxoglutarate + Ammonia + NADH + H+ (R00243, EC 1.4.1.2). Catalysed by glutamate dehydrogenase: ACJMKR_05225.

The pathway described above: Nitrogen metabolism - Candidiatus Paracoxiella cheracis
KEGG pathway cchr00910
Class: Metabolism > Energy metabolism

The biological process of the nitrogen cycle is a complex interplay among different microorganisms catalyzing different reactions, where nitrogen is found in various oxidation states ranging from +5 in nitrate to -3 in ammonia. The core nitrogen cycle involves four reduction pathways and two oxidation pathways. Nitrogen fixation is the process of reducing atmospheric molecular nitrogen to ammonia, a biologically useful reduced form incorporated into amino acids and other vital compounds. The ability of fixing atmospheric nitrogen by the nitrogenase enzyme complex is present in restricted prokaryotes (diazotrophs). The other reduction pathways are assimilatory nitrate reduction and dissimilatory nitrate reduction both for conversion to ammonia, and denitrification. Denitrification is a respiration in which nitrate or nitrite is reduced as a terminal electron acceptor under low oxygen or anoxic conditions, producing gaseous nitrogen compounds (N2, NO and N2O) to the atmosphere. The two oxidation pathways are nitrification and anaerobic ammonium oxidation (anammox). Nitrification is the oxidation of ammonia (NH3) with oxygen into nitrite followed by the oxidation of nitrite into nitrate. The first step is performed by ammonia-oxidizing microorganisms (e.g., Nitrosomonas and Nitrosococcus) and the second step by nitrite-oxidizing microorganisms (e.g., Nitrobacter). Anammox is a biochemical process of oxidizing ammonium (NH4+) into dinitrogen gas (N2) using nitrite as an electron acceptor. It occurs in the anammoxosome, a membrane bound compartment inside the cytoplasm, of anammox bacteria (e.g., Planctomycetes).
